One subsystem of EMBL GEMs Desulfoplanes formicivorans Pf12B, a genome-scale metabolic model of Desulfoplanes formicivorans Pf12B: 49 reactions and 60 genes.
The model file names no subsystems; reactions are grouped by the subsystem or pathway that their identifiers have in BiGG, VMH, KEGG or MetaCyc, so a group may be only a fragment of its pathway.

1. 3  AMP transport inout via proton symport
   3'-AMP [extracellular space] + H+ [extracellular space] <-> H+ [cytosol] + 3'-AMP [cytosol]

2. 4 aminobenzoate extracellular to cytosol
   4-Aminobenzoate [extracellular space] <-> 4-Aminobenzoate [cytosol]

3. L-alanine transport via ABC system
   ATP [cytosol] + H2O [cytosol] + L-Alanine [extracellular space] -> ADP [cytosol] + L-Alanine [cytosol] + H+ [cytosol] + Phosphate [cytosol]
   Genes: (WP_069857568.1 and WP_069857571.1 and WP_069859449.1 and WP_069859451.1 and WP_069859455.1) or (WP_069857570.1 and WP_069859788.1 and WP_069859940.1 and WP_069859942.1 and WP_083254699.1)

4. Cadminum transport out via antiport
   Cadmium [cytosol] + H+ [extracellular space] + Potassium [extracellular space] -> H+ [cytosol] + Potassium [cytosol] + Cadmium [extracellular space]

5. Citrate transport in via Ni complex
   Citrate [extracellular space] + H+ [extracellular space] + Nickel [extracellular space] -> Citrate [cytosol] + H+ [cytosol] + Nickel [cytosol]

6. Cobalt (Co+2) transport via diffusion (extracellular to cytoplasm)
   Co2+ [cytosol] <-> Co2+ [extracellular space]
   Genes: WP_069857757.1

7. Cytosine transport in via proton symport
   Cytosine [extracellular space] + H+ [extracellular space] -> Cytosine [cytosol] + H+ [cytosol]
   Genes: WP_083254485.1

8. Copper export via ATPase, EC 3.6.3.4
   ATP [cytosol] + Cu2+ [cytosol] + H2O [cytosol] -> ADP [cytosol] + H+ [cytosol] + Phosphate [cytosol] + Cu2+ [extracellular space]
   Genes: WP_069859508.1

9. Diacetyl transport out via proton antiport
   H+ [extracellular space] + Diacetyl [cytosol] -> H+ [cytosol] + Diacetyl [extracellular space]

10. Dodecanoate transport via proton symport
   Dodecanoate (n-C12:0) [periplasm] + H+ [periplasm] -> Dodecanoate (n-C12:0) [cytosol] + H+ [cytosol]

11. Iron (II) transport via ABC system
   ATP [cytosol] + H2O [cytosol] + Fe2+ [extracellular space] -> ADP [cytosol] + Fe2+ [cytosol] + H+ [cytosol] + Phosphate [cytosol]
   Genes: WP_069857174.1 or WP_088178344.1 or (WP_069857174.1 and WP_069859965.1)

12. Iron  III  dicitrate transport via ABC system
   ATP [cytosol] + H2O [cytosol] + 2 Citrate [extracellular space] + Fe3+ [extracellular space] -> ADP [cytosol] + 2 Citrate [cytosol] + Fe3+ [cytosol] + H+ [cytosol] + Phosphate [cytosol]
   Genes: WP_069856856.1 and WP_069856858.1 and WP_069856860.1

13. D-fructose transport via PEP:Pyr PTS
   Phosphoenolpyruvate [cytosol] + D-Fructose [extracellular space] -> D-Fructose 1-phosphate [cytosol] + Pyruvate [cytosol]
   Genes: WP_069859113.1 or (WP_069859113.1 and WP_069860218.1 and WP_083254740.1)

14. D-galacturonate transport via proton symport, reversible
   D-Galacturonate [extracellular space] + H+ [extracellular space] <-> D-Galacturonate [cytosol] + H+ [cytosol]

15. D-glucose transport via ABC system, EC 3.6.3.17
   ATP [cytosol] + H2O [cytosol] + D-Glucose [extracellular space] -> ADP [cytosol] + D-Glucose [cytosol] + H+ [cytosol] + Phosphate [cytosol]
   Genes: WP_069856988.1 and WP_069857263.1 and WP_069857264.1

16. L-glutamine transport via ABC system, EC 3.6.3.21
   ATP [cytosol] + H2O [cytosol] + L-Glutamine [extracellular space] -> ADP [cytosol] + L-Glutamine [cytosol] + H+ [cytosol] + Phosphate [cytosol]
   Genes: (WP_069857599.1 and WP_069857600.1 and WP_069857601.1) or (WP_069860197.1 and WP_069860198.1 and WP_069860228.1 and WP_069860230.1)

17. L-glutamate transport via ABC system, EC 3.6.3.21
   ATP [cytosol] + H2O [cytosol] + L-Glutamate [extracellular space] -> ADP [cytosol] + L-Glutamate [cytosol] + H+ [cytosol] + Phosphate [cytosol]
   Genes: WP_069857601.1 and WP_069858907.1

18. Glycine betaine transport via ABC system
   ATP [cytosol] + H2O [cytosol] + Glycine betaine [extracellular space] -> ADP [cytosol] + Glycine betaine [cytosol] + H+ [cytosol] + Phosphate [cytosol]
   Genes: WP_069857498.1 and WP_069857499.1 and WP_069857500.1

19. Glycine betaine transport via proton symport, reversible
   Glycine betaine [extracellular space] + H+ [extracellular space] <-> Glycine betaine [cytosol] + H+ [cytosol]

20. Sn-Glycerol 3-phosphate transport via ABC system, EC 3.6.3.20
   ATP [cytosol] + H2O [cytosol] + Glycerol 3-phosphate [extracellular space] -> ADP [cytosol] + Glycerol 3-phosphate [cytosol] + H+ [cytosol] + Phosphate [cytosol]
   Genes: WP_069856984.1 and WP_069856985.1 and WP_069856986.1 and WP_069856988.1

21. GMP transport inout via proton symport
   GMP [extracellular space] + H+ [extracellular space] <-> GMP [cytosol] + H+ [cytosol]

22. Hexadecanoate transport via proton symport
   H+ [periplasm] + Hexadecanoate (n-C16:0) [periplasm] -> H+ [cytosol] + Hexadecanoate (n-C16:0) [cytosol]
   Genes: WP_083254503.1

23. Indoleacetaldehyde transport  extracellular
   Indole 3 acetaldehyde [cytosol] <-> Indole 3 acetaldehyde [extracellular space]

24. L-isoleucine transport via ABC system
   ATP [cytosol] + H2O [cytosol] + L-Isoleucine [extracellular space] -> ADP [cytosol] + H+ [cytosol] + L-Isoleucine [cytosol] + Phosphate [cytosol]
   Genes: (WP_069857568.1 and WP_069857571.1 and WP_069859449.1 and WP_069859451.1 and WP_069859455.1) or (WP_069857570.1 and WP_069859788.1 and WP_069859940.1 and WP_069859942.1 and WP_083254699.1)

25. Potassium transport via uniport (facilitated diffusion)
   Potassium [extracellular space] -> Potassium [cytosol]
   Genes: WP_069858554.1

26. L-leucine transport via ABC system
   ATP [cytosol] + H2O [cytosol] + L-Leucine [extracellular space] -> ADP [cytosol] + H+ [cytosol] + L-Leucine [cytosol] + Phosphate [cytosol]
   Genes: (WP_069857568.1 and WP_069857571.1 and WP_069859449.1 and WP_069859451.1 and WP_069859455.1) or (WP_069857570.1 and WP_069859788.1 and WP_069859940.1 and WP_069859942.1 and WP_083254699.1)

27. Maltose transport via ABC system, EC 3.6.3.19
   ATP [cytosol] + H2O [cytosol] + Maltose [extracellular space] -> ADP [cytosol] + H+ [cytosol] + Maltose [cytosol] + Phosphate [cytosol]
   Genes: WP_069856988.1 and WP_069857263.1 and WP_069857264.1

28. MAN6P transport inout via proton symport
   H+ [extracellular space] + D-Mannose 6-phosphate [extracellular space] <-> H+ [cytosol] + D-Mannose 6-phosphate [cytosol]

29. D-mannose transport via PEP:Pyr PTS
   Phosphoenolpyruvate [cytosol] + D-Mannose [extracellular space] -> D-Mannose 6-phosphate [cytosol] + Pyruvate [cytosol]
   Genes: WP_069859113.1 and WP_069860218.1 and WP_083254740.1

30. Magnesium transport in/out via permease (no H+)
   Magnesium [extracellular space] -> Magnesium [cytosol]
   Genes: WP_069857354.1 or WP_069857757.1

31. Manganese transport in via proton symport
   H+ [extracellular space] + Mn2+ [extracellular space] -> H+ [cytosol] + Mn2+ [cytosol]
   Genes: WP_069859466.1

32. Sodium proton antiporter (H:NA is 2)
   Sodium [cytosol] + 2 H+ [extracellular space] -> 2 H+ [cytosol] + Sodium [extracellular space]
   Genes: WP_069859052.1

33. Ammonia ireversible transport (periplasm)
   H+ [periplasm] + Ammonium [periplasm] -> H+ [cytosol] + Ammonium [cytosol]
   Genes: WP_069858256.1

34. O-antigen unit (O5) translocase
   H+ [periplasm] + Undecaprenyl diphosphate galactose-rhamnose-mannose-abequose-acetyl [cytosol] -> H+ [cytosol] + Undecaprenyl diphosphate galactose-rhamnose-mannose-abequose-acetyl [periplasm]

35. O-antigen unit (O5) translocase
   Undecaprenyl diphosphate galactose-rhamnose-mannose-abequose-acetyl [periplasm] -> Undecaprenyl diphosphate galactose-rhamnose-mannose-abequose-acetyl [extracellular space]

36. Octadecanoate transport via proton symport
   H+ [periplasm] + Octadecanoate (n-C18:0) [periplasm] -> H+ [cytosol] + Octadecanoate (n-C18:0) [cytosol]
   Genes: WP_083254534.1

37. Octadecenoate transport via proton symport
   H+ [periplasm] + Octadecenoate (n-C18:1) [periplasm] -> H+ [cytosol] + Octadecenoate (n-C18:1) [cytosol]
   Genes: WP_083254534.1

38. Pdima translocase
   Phthiocerol dimycocerosate A (Mtb) [cytosol] -> Phthiocerol dimycocerosate A (Mtb) [extracellular space]

39. Phosphate transport via ABC system, EC 3.6.3.27
   ATP [cytosol] + H2O [cytosol] + Phosphate [extracellular space] -> ADP [cytosol] + H+ [cytosol] + 2 Phosphate [cytosol]
   Genes: WP_069856978.1 or WP_069860096.1 or (WP_069856976.1 and WP_069856977.1 and WP_069856978.1 and WP_069857123.1)

40. L-proline transport via ABC system
   ATP [cytosol] + H2O [cytosol] + L-Proline [extracellular space] -> ADP [cytosol] + H+ [cytosol] + Phosphate [cytosol] + L-Proline [cytosol]
   Genes: (WP_069857498.1 and WP_069857499.1 and WP_069857500.1) or (WP_069858530.1 and WP_069858532.1 and WP_069858534.1)

41. O Phospho L serine transport in via proton symport
   H+ [extracellular space] + O-Phospho-L-serine [extracellular space] <-> H+ [cytosol] + O-Phospho-L-serine [cytosol]

42. Putrescine transport via ABC system, EC 3.6.3.31
   ATP [cytosol] + H2O [cytosol] + Putrescine [extracellular space] -> ADP [cytosol] + H+ [cytosol] + Phosphate [cytosol] + Putrescine [cytosol]
   Genes: WP_069860106.1 and WP_069860107.1 and WP_069860108.1 and WP_069860109.1

43. D-ribose transport via ABC system, EC 3.6.3.17
   ATP [cytosol] + H2O [cytosol] + D-Ribose [extracellular space] -> ADP [cytosol] + H+ [cytosol] + Phosphate [cytosol] + D-Ribose [cytosol]
   Genes: WP_069856988.1 and WP_069857263.1 and WP_069857264.1

44. Sulfate transport in via proton symport
   H+ [extracellular space] + Sulfate [extracellular space] -> H+ [cytosol] + Sulfate [cytosol]
   Genes: WP_069857914.1 or WP_083254586.1

45. Spermidine transport via ABC system, EC 3.6.3.31
   ATP [cytosol] + H2O [cytosol] + Spermidine [extracellular space] -> ADP [cytosol] + H+ [cytosol] + Phosphate [cytosol] + Spermidine [cytosol]
   Genes: WP_069860106.1 and WP_069860107.1 and WP_069860108.1 and WP_069860109.1

46. Sulfur diffusion
   Sulfur [extracellular space] <-> Sulfur [cytosol]
   Genes: none (spontaneous)

47. UMP transport in via proton symport
   H+ [extracellular space] + UMP [extracellular space] <-> H+ [cytosol] + UMP [cytosol]

48. Urate permease
   H+ [extracellular space] + Urate [extracellular space] <-> H+ [cytosol] + Urate [cytosol]

49. L-valine transport via ABC system
   ATP [cytosol] + H2O [cytosol] + L-Valine [extracellular space] -> ADP [cytosol] + H+ [cytosol] + Phosphate [cytosol] + L-Valine [cytosol]
   Genes: (WP_069857568.1 and WP_069857571.1 and WP_069859449.1 and WP_069859451.1 and WP_069859455.1) or (WP_069857570.1 and WP_069859788.1 and WP_069859940.1 and WP_069859942.1 and WP_083254699.1)

Genes: WP_069857568.1, WP_069857571.1, WP_069859449.1, WP_069859451.1, WP_069859455.1, WP_069857570.1, WP_069859788.1, WP_069859940.1, WP_069859942.1, WP_083254699.1, WP_069857757.1, WP_083254485.1, WP_069859508.1, WP_069857174.1, WP_088178344.1, WP_069859965.1, WP_069856856.1, WP_069856858.1, WP_069856860.1, WP_069859113.1, WP_069860218.1, WP_083254740.1, WP_069856988.1, WP_069857263.1, WP_069857264.1, WP_069857599.1, WP_069857600.1, WP_069857601.1, WP_069860197.1, WP_069860198.1, WP_069860228.1, WP_069860230.1, WP_069858907.1, WP_069857498.1, WP_069857499.1, WP_069857500.1, WP_069856984.1, WP_069856985.1, WP_069856986.1, WP_083254503.1, WP_069858554.1, WP_069857354.1, WP_069859466.1, WP_069859052.1, WP_069858256.1, WP_083254534.1, WP_069856978.1, WP_069860096.1, WP_069856976.1, WP_069856977.1, WP_069857123.1, WP_069858530.1, WP_069858532.1, WP_069858534.1, WP_069860106.1, WP_069860107.1, WP_069860108.1, WP_069860109.1, WP_069857914.1, WP_083254586.1

Subsystem: Transport